Organism: Oryza sativa japonica
Source: OryzaCyc PMN 17 (computationally predicted pathway/genome database)

Reactions in order:
1. uridine + H2O => D-ribofuranose + uracil (EC 3.2.2.3)
   enzyme: uridine nucleosidase, encoded by Os08g0557900, Os03g0425200
   follows step 3
2. 5-phospho-α-D-ribose 1-pyrophosphate + uracil => pyrophosphate + UMP (EC 2.4.2.9)
   enzyme: uracil phosphoribosyltransferase, encoded by Os05g0455700
3. UMP + H2O => uridine + phosphate (EC 3.1.3.5)
   no enzyme is linked to this step in the database
   follows step 4
4. uridine + GTP => H+ + UMP + GDP (EC 2.7.1.48)
   no enzyme is linked to this step in the database

Genes (3): Os08g0557900, Os03g0425200, Os05g0455700

The pathway described above is: pyrimidine salvage pathway

Identifier: PWYQT-4445
Pathway class: Pyrimidine Nucleotide Biosynthesis
Linked pathways: 5-phospho-α-D-ribose 1-pyrophosphate -> PRPP biosynthesis; UMP -> UMP biosynthesis I

Summary:
Supporting evidence for this pathway in Oryza sativa Japonica Group: This pathway is on the list of Accept-If-Predicted Pathways, which includes pathways that are present widely throughout the plant kingdom. Summary from MetaCyc:
